AGORA2 Bacteroides graminisolvens DSM 19988: Exchange/demand reaction
Organism: Bacteroides graminisolvens DSM 19988
147 reactions and 98 genes.

- ATP + Water → ADP + proton + hydrogenphosphate in the cytosol. Demand for ATP, Cytosolic, no gene assigned.
- → DNA replication in the cytosol. DNA replication, encoded by (g.207058.CDS.2329 or g.207058.CDS.2347 or g.207058.CDS.164 or g.207058.CDS.454) and g.207058.CDS.747 and g.207058.CDS.1202 and g.207058.CDS.1016 and g.207058.CDS.957 and g.207058.CDS.1057 and unknown genes and g.207058.CDS.1000 and g.207058.CDS.2661 and unknown genes and g.207058.CDS.1217 and g.207058.CDS.1523 and g.207058.CDS.242 and (g.207058.CDS.2484 or g.207058.CDS.1240) and unknown gene and g.207058.CDS.3168 and g.207058.CDS.552 and g.207058.CDS.1300 and g.207058.CDS.2071.
- → Protein biosynthesis in the cytosol. Protein biosynthesis, encoded by g.207058.CDS.327 and g.207058.CDS.1667 and g.207058.CDS.2364 and g.207058.CDS.2982 and g.207058.CDS.2154 and g.207058.CDS.2757 and g.207058.CDS.2259 and g.207058.CDS.1696 and g.207058.CDS.2738 and g.207058.CDS.810 and g.207058.CDS.2876 and g.207058.CDS.430 and g.207058.CDS.1421 and g.207058.CDS.2657 and g.207058.CDS.2065 and g.207058.CDS.2167 and g.207058.CDS.2340 and g.207058.CDS.2979 and g.207058.CDS.2977 and g.207058.CDS.2692 and g.207058.CDS.2412 and g.207058.CDS.2486 and g.207058.CDS.2855 and g.207058.CDS.1239 and unknown gene and g.207058.CDS.749 and g.207058.CDS.2119 and g.207058.CDS.2823 and g.207058.CDS.3025 and g.207058.CDS.947 and g.207058.CDS.2936 and g.207058.CDS.2557 and unknown gene and g.207058.CDS.2050 and g.207058.CDS.2366 and g.207058.CDS.2852 and g.207058.CDS.3013 and unknown gene and g.207058.CDS.894 and g.207058.CDS.2836 and g.207058.CDS.2083 and g.207058.CDS.814 and g.207058.CDS.1112 and g.207058.CDS.2767 and g.207058.CDS.2290 and g.207058.CDS.2216 and g.207058.CDS.903 and g.207058.CDS.920 and g.207058.CDS.2256 and g.207058.CDS.1570 and g.207058.CDS.334 and g.207058.CDS.1683 and g.207058.CDS.938 and g.207058.CDS.1245 and g.207058.CDS.1411 and g.207058.CDS.2921 and g.207058.CDS.441 and g.207058.CDS.2464 and g.207058.CDS.2496 and unknown gene and g.207058.CDS.2372 and unknown gene and g.207058.CDS.2202 and g.207058.CDS.2624 and g.207058.CDS.2914 and unknown gene and g.207058.CDS.2172 and g.207058.CDS.2061 and unknown gene and g.207058.CDS.721 and g.207058.CDS.1175 and unknown gene and g.207058.CDS.2031 and g.207058.CDS.2355 and g.207058.CDS.433 and g.207058.CDS.2816 and g.207058.CDS.1118.
- → RNA transcription in the cytosol. RNA transcription, encoded by unknown gene and g.207058.CDS.2152 and g.207058.CDS.2841 and g.207058.CDS.2793 and g.207058.CDS.2435 and g.207058.CDS.655 and unknown genes and g.207058.CDS.2515 and g.207058.CDS.735 and g.207058.CDS.496 and unknown gene and g.207058.CDS.1856.
Boundary reactions, cytosol, leaves the system: 2-(Hydroxymethyl)phenol; 4-Hydroxy-benzyl alcohol; 5-deoxyribose; 5-Methylthio-D-ribose; L-homocysteine; KDO(2)-lipid IV(A) with laurate.
Boundary reactions, cytosol, both ways: 4,5-dihydroxy-2,3-pentanedione; Produced biomass.
Boundary reactions, extracellular space, both ways: meso-2,6-Diaminoheptanedioate; 2-Demethylmenaquinone 8; 4-Aminobenzoate; Tyr-194 of apo-glycogenin protein (primer for glycogen synthesis); Acetate; Adenine; Adenosine; Adenosylcobalamin; L-alanine; L-arabinose; Arabinotriose; L-arginine; Arsenobetaine; L-asparagine; L-aspartate; Biotin; calcium(2+); Cob(I)alamin; Cob(II)alamin; Cadmium; cellobiose; L-cysteinylglycine; cholesterol; Citrate; Chloride; Carbon dioxide; Co2+; chromate; cytosine; crotonobetaine; Cu2+; L-cysteine; Cytidine; 2-deoxyadenosine; Deoxycytidine; Deoxyguanosine; Deoxyinosine; Deoxyuridine; Fe2+; Fe3+; Folate; Formate; D-Fructose; Fumarate; D-Galactose; D-Galacturonate; gamma-butyrobetaine; D-glucose; D-glucuronate; L-glutamine; L-glutamate; Glycine; glycine betaine; Glycerol; glycogen, structure 2 (glycogenin-1,6-{7[1,4-Glc], 4[1,4-Glc]}); glycogen, structure 4 (glycogenin-1,6-{2[1,4-Glc], [1,4-Glc]}); glycogen, structure 5 (glycogenin-2[1,4-Glc]); Guanosine; Oxidized glutathione; Guanine; proton; Hydrogen; Water; Hydrogen sulfide; Hg2+; L-histidine; Hypoxanthine; L-isoleucine; Indole; Inosine; Isobutyrate, 2-Methylpropanoate; Isocaproate; Isovalerate, 3-Methylbutanoate; potassium; D-lactate; L-lactate; Lactose; L-leucine; L-lysine; Maltose; D-Mannose; Melibiose; methanol; L-methionine; magnesium; Mn2+; Menaquinone 8; Sodium; Nicotinate; Nicotinamide; Ammonium; Nitrate; O2; Ornithine; Orotate; Lead; pectins; L-phenylalanine; Protoheme; hydrogenphosphate; (R)-Pantothenate; Propionate; Diphosphate; L-proline; Putrescine; Pyridoxamine; Pyridoxal; Pyridoxal 5-phosphate; Pyridoxine; Pyruvate; Ubiquinone-8; Raffinose; Riboflavin; L-Rhamnose; Salicin; L-serine; Siroheme; sulfate; Spermidine; starch, structure 1 (1,6-{7[1,4-Glc], 4[1,4-Glc]}); starch, structure 2 (1,6-{2[1,4-Glc], [1,4-Glc]}); Succinate; Sucrose; Thiamin; L-threonine; Thymidine; L-tryptophan; L-tyrosine; uracil; Uridine; L-valine; Xanthine; aldehydo-D-xylose; Oat spelt xylan; Zinc.

Genes: g.207058.CDS.2329, g.207058.CDS.2347, g.207058.CDS.164, g.207058.CDS.454, g.207058.CDS.747, g.207058.CDS.1202, g.207058.CDS.1016, g.207058.CDS.957, g.207058.CDS.1057, g.207058.CDS.1000, g.207058.CDS.2661, g.207058.CDS.1217, g.207058.CDS.1523, g.207058.CDS.242, g.207058.CDS.2484, g.207058.CDS.1240, g.207058.CDS.3168, g.207058.CDS.552, g.207058.CDS.1300, g.207058.CDS.2071, g.207058.CDS.327, g.207058.CDS.1667, g.207058.CDS.2364, g.207058.CDS.2982, g.207058.CDS.2154, g.207058.CDS.2757, g.207058.CDS.2259, g.207058.CDS.1696, g.207058.CDS.2738, g.207058.CDS.810, g.207058.CDS.2876, g.207058.CDS.430, g.207058.CDS.1421, g.207058.CDS.2657, g.207058.CDS.2065, g.207058.CDS.2167, g.207058.CDS.2340, g.207058.CDS.2979, g.207058.CDS.2977, g.207058.CDS.2692, g.207058.CDS.2412, g.207058.CDS.2486, g.207058.CDS.2855, g.207058.CDS.1239, g.207058.CDS.749, g.207058.CDS.2119, g.207058.CDS.2823, g.207058.CDS.3025, g.207058.CDS.947, g.207058.CDS.2936, g.207058.CDS.2557, g.207058.CDS.2050, g.207058.CDS.2366, g.207058.CDS.2852, g.207058.CDS.3013, g.207058.CDS.894, g.207058.CDS.2836, g.207058.CDS.2083, g.207058.CDS.814, g.207058.CDS.1112, g.207058.CDS.2767, g.207058.CDS.2290, g.207058.CDS.2216, g.207058.CDS.903, g.207058.CDS.920, g.207058.CDS.2256, g.207058.CDS.1570, g.207058.CDS.334, g.207058.CDS.1683, g.207058.CDS.938, g.207058.CDS.1245, g.207058.CDS.1411, g.207058.CDS.2921, g.207058.CDS.441, g.207058.CDS.2464, g.207058.CDS.2496, g.207058.CDS.2372, g.207058.CDS.2202, g.207058.CDS.2624, g.207058.CDS.2914, g.207058.CDS.2172, g.207058.CDS.2061, g.207058.CDS.721, g.207058.CDS.1175, g.207058.CDS.2031, g.207058.CDS.2355, g.207058.CDS.433, g.207058.CDS.2816, g.207058.CDS.1118, g.207058.CDS.2152, g.207058.CDS.2841, g.207058.CDS.2793, g.207058.CDS.2435, g.207058.CDS.655, g.207058.CDS.2515, g.207058.CDS.735, g.207058.CDS.496, g.207058.CDS.1856